MapMan bin: Multi-process regulation > pyrophosphate homeostasis > plastidial pyrophosphatase
Species: Trifolium pratense
Database: MapMan bin assignment (PLAZA 5.0)
Identifier: 27.6.2
Parent bin: Multi-process regulation > pyrophosphate homeostasis

Genes assigned to this bin (1):
- TPR.G32666
